AMP biosynthesis via salvage pathway in Burkholderia diffusa

Class: Purine metabolism. Proteins placed by automatic annotation (unreviewed entries).

Sub-pathway: AMP from ADP
Step 1 of 1: adenylate kinase (EC 2.7.4.3). Genes: adk (BDI24065_05651, A0A6P2QCS7)
  AMP + ATP = 2 ADP [RHEA:12973]

Sub-pathway: AMP from adenine
Step 1 of 1: adenine phosphoribosyltransferase (EC 2.4.2.7). Genes: apt (BDI24065_00225, A0A6P2GVZ5)
  AMP + diphosphate = 5-phospho-alpha-D-ribose 1-diphosphate + adenine [RHEA:16609]
